NAD(+) biosynthesis in Neorickettsia risticii str. Illinois

Class: Cofactor biosynthesis. Proteins placed by automatic annotation (unreviewed entries).

Sub-pathway: NAD(+) from deamido-NAD(+) (ammonia route)
Step 1 of 1: NAD(+) synthase (EC 6.3.1.5). Genes: nadE (NRI_0093, C6V3X4)
  deamido-NAD(+) + NH4(+) + ATP = AMP + diphosphate + NAD(+) + H(+) [RHEA:21188]

Not placed at a step:
Other members. Genes: nadC (NRI_0123, C6V404), nadA (NRI_0929, C6V677)
